Staphylococcus capitis subsp. capitis Sc1365673
===============================================

Carbohydrate-active enzymes of this genome, by CAZy family (locus or protein name [GenBank protein]).
Taxonomy ID: 72758
Lineage: cellular organisms; Bacteria; Bacillati; Bacillota; Bacilli; Caryophanales; Staphylococcaceae; Staphylococcus; Staphylococcus capitis
Glycoside Hydrolases (GH) in 15 proteins; GlycosylTransferases (GT) in 23 proteins; Carbohydrate Esterases (CE) in 2 proteins; Carbohydrate-Binding Modules (CBM) in 4 proteins

GH1
  V6C49_03335 (LacG) [XCW48056.1]
GH5
  V6C49_11885 [XCW47424.1]
  V6C49_10280 [XCW47147.1]
GH13
  V6C49_06240 [XCW46402.1]
GH25
  V6C49_11775 [XCW47403.1]
GH32
  V6C49_04095 [XCW48187.1]
GH46
  V6C49_11890 [XCW47425.1]
GH73
  V6C49_00890 [XCW47618.1]
  V6C49_04995 [XCW48321.1]
  V6C49_02840 [XCW47964.1]
  V6C49_08410 [XCW46807.1]
GH170
  V6C49_02795 [XCW47955.1]
GHnc
  V6C49_12130 [XCW48643.1]
  V6C49_02225 [XCW47850.1]
  V6C49_03825 [XCW48141.1]
GT2
  V6C49_02500 [XCW47899.1]
  V6C49_01570 [XCW47734.1]
  V6C49_09900 [XCW47085.1]
  V6C49_00650 (IcaA) [XCW47574.1]
  V6C49_09600 [XCW47028.1]
GT4
  V6C49_00765 (GtfA) [XCW47595.1]
  V6C49_11305 [XCW47312.1]
  V6C49_10710 [XCW47223.1]
  V6C49_00135 (fragment) [XCW47481.1]
  V6C49_06445 (BshA) [XCW46442.1]
  V6C49_02520 [XCW47903.1]
  V6C49_00180 (fragment) [XCW47488.1]
GT8
  V6C49_00770 (GtfB) [XCW47596.1]
  V6C49_00185 (GtfB) [XCW47489.1]
GT26
  V6C49_09930 (TarA) [XCW47090.1]
GT28
  V6C49_06615 [XCW46474.1]
  V6C49_08560 [XCW46834.1]
GT51
  V6C49_05210 [XCW48360.1]
  V6C49_04490 (SgtB) [XCW48263.1]
  V6C49_06485 [XCW46450.1]
GT119
  V6C49_08095 [XCW46745.1]
  V6C49_03880 [XCW48151.1]
GTnc
  V6C49_01595 [XCW47737.1]
CE4
  V6C49_00640 (IcaB) [XCW47572.1]
CE9
  V6C49_09615 (NagA) [XCW47031.1]
CBM50
  V6C49_09355 [XCW46986.1]
  V6C49_06345 (EbpS) [XCW46422.1]
CBM50+CBM50
  V6C49_09790 [XCW47063.1]
CBM50+CBM50+CBM50
  V6C49_11335 [XCW47317.1]